Pathway: Glutathione metabolism - Dehalogenimonas lykanthroporepellens
KEGG pathway dly00480
Organism: Dehalogenimonas lykanthroporepellens (Prokaryotes > Bacteria > Chloroflexota > Dehalogenimonas)
The steps and any description are KEGG's general ones. This genome's genes are matched to them by orthology.
Class: Metabolism > Metabolism of other amino acids

## Reactions
- Cys-Gly => Glycine + L-Cysteine. Cys-Gly + H2O <=> L-Cysteine + Glycine (R00899, EC 3.4.11.1). Catalysed by leucyl aminopeptidase: Dehly_0800.
- R-S-Cysteinylglycine => S-Substituted L-cysteine + Glycine. R-S-Cysteinylglycine + H2O <=> S-Substituted L-cysteine + Glycine (R04951, EC 3.4.11.1). Catalysed by leucyl aminopeptidase: Dehly_0800.
- NADP+ => NADPH. 6-Phospho-D-gluconate + NADP+ <=> D-Ribulose 5-phosphate + CO2 + NADPH + H+ (R01528, EC 1.1.1.44). Catalysed by 6-phosphogluconate dehydrogenase: Dehly_0889.
